Organism: Segatella buccae ATCC 33574. Proteins placed by automatic annotation (unreviewed entries).

Sub-pathway: thiamine phosphate from 4-amino-2-methyl-5-diphosphomethylpyrimidine and 4-methyl-5-(2-phosphoethyl)-thiazole
Step 1 of 1: thiamine phosphate synthase (EC 2.5.1.3). Genes: thiE (HMPREF6485_2721, E6KAT5)
  4-methyl-5-(2-phosphooxyethyl)-thiazole + 4-amino-2-methyl-5-(diphosphooxymethyl)pyrimidine + H(+) = thiamine phosphate + diphosphate [RHEA:22328]
  2-[(2R,5Z)-2-carboxy-4-methylthiazol-5(2H)-ylidene]ethyl phosphate + 4-amino-2-methyl-5-(diphosphooxymethyl)pyrimidine + 2 H(+) = thiamine phosphate + CO2 + diphosphate [RHEA:47844]
  2-(2-carboxy-4-methylthiazol-5-yl)ethyl phosphate + 4-amino-2-methyl-5-(diphosphooxymethyl)pyrimidine + 2 H(+) = thiamine phosphate + CO2 + diphosphate [RHEA:47848]

Sub-pathway: thiamine diphosphate from thiamine phosphate
Step 1 of 1: thiamine-phosphate kinase (EC 2.7.4.16). Genes: thiL (HMPREF6485_1664, E6K885)
  thiamine phosphate + ATP = thiamine diphosphate + ADP [RHEA:15913]

Not placed at a step:
Member: phosphomethylpyrimidine synthase (EC 4.1.99.17). Genes: thiC (HMPREF6485_2722, E6KAT6)
  5-amino-1-(5-phospho-beta-D-ribosyl)imidazole + S-adenosyl-L-methionine = 4-amino-2-methyl-5-(phosphooxymethyl)pyrimidine + CO + 5'-deoxyadenosine + formate + L-methionine + 3 H(+) [RHEA:24840]
Member: sulfide-dependent adenosine diphosphate thiazole synthase (EC 2.4.2.59). Genes: thi4 (HMPREF6485_2723, E6KAT7)
  hydrogen sulfide + glycine + NAD(+) = ADP-5-ethyl-4-methylthiazole-2-carboxylate + nicotinamide + 3 H2O + H(+) [RHEA:55704]

Pathway: thiamine diphosphate biosynthesis (cofactor biosynthesis) in Segatella buccae ATCC 33574.
